Malonyl-CoA biosynthesis in Capsicum baccatum

Class: Lipid metabolism. Proteins placed by automatic annotation (unreviewed entries).

Sub-pathway: malonyl-CoA from acetyl-CoA
Step 1 of 1: biotin carboxylase (EC 6.3.4.14). Genes: CQW23_02724 (A0A2G2XSL7)
  N(6)-biotinyl-L-lysyl-[protein] + hydrogencarbonate + ATP = N(6)-carboxybiotinyl-L-lysyl-[protein] + ADP + phosphate + H(+) [RHEA:13501]
Step 1 of 1: biotin carboxylase (EC 6.3.4.14); acetyl-CoA carboxylase (EC 6.4.1.2). Genes: CQW23_28562 (A0A2G2VGV8)
  N(6)-biotinyl-L-lysyl-[protein] + hydrogencarbonate + ATP = N(6)-carboxybiotinyl-L-lysyl-[protein] + ADP + phosphate + H(+) [RHEA:13501]
  hydrogencarbonate + acetyl-CoA + ATP = malonyl-CoA + ADP + phosphate + H(+) [RHEA:11308]
Step 1 of 1: acetyl-CoA carboxytransferase (EC 2.1.3.15). Genes: CQW23_21509 (A0A2G2VY80), CQW23_19422 (A0A2G2W5S4)
  N(6)-carboxybiotinyl-L-lysyl-[protein] + acetyl-CoA = N(6)-biotinyl-L-lysyl-[protein] + malonyl-CoA [RHEA:54728]
